Organism: Certhia brachydactyla. Proteins placed by automatic annotation (unreviewed entries).

Sub-pathway: dUMP from dCTP (dUTP route)
Step 2 of 2: dUTP diphosphatase (EC 3.6.1.23). Genes: Dut (CERBRA_R00271, A0A7L1W7Y7)
  dUTP + H2O = dUMP + diphosphate + H(+) [RHEA:10248]

Pathway: dUMP biosynthesis (pyrimidine metabolism) in Certhia brachydactyla.
